Organism: Chinchilla lanigera
Source: Rat Genome Database Pathway Ontology annotations
Evidence codes: ISO sequence orthology

Genes annotated directly (32):
- Ticam1 (toll like receptor adaptor molecule 1): ISO PMID:21235323
- Traf6 (TNF receptor associated factor 6): ISO PMID:21235323
- Myd88 (MYD88 innate immune signal transduction adaptor): ISO PMID:21235323
- Tlr8 (toll like receptor 8): ISO PMID:21235323
- Ripk1 (receptor interacting serine/threonine kinase 1): ISO PMID:21235323
- Irak2 (interleukin 1 receptor associated kinase 2): ISO PMID:21235323
- Ube2n (ubiquitin conjugating enzyme E2 N): ISO PMID:21235323
- Tlr4 (toll like receptor 4): ISO PMID:16973131; ISO PMID:21235323
- Traf3 (TNF receptor associated factor 3): ISO PMID:21235323
- Tab1 (TGF-beta activated kinase 1 (MAP3K7) binding protein 1): ISO PMID:20940366
- Ube2v1 (ubiquitin conjugating enzyme E2 V1): ISO PMID:21235323
- Irak1 (interleukin 1 receptor associated kinase 1): ISO PMID:21235323
- Tlr5 (toll like receptor 5): ISO PMID:16973131; ISO PMID:21235323
- Map3k7 (mitogen-activated protein kinase kinase kinase 7): ISO PMID:21235323
- Unc93b1 (unc-93B1 regulator of TLR signaling): ISO PMID:21235323
- Tlr9 (toll like receptor 9): ISO PMID:16973131; ISO PMID:21235323
- Tlr3 (toll like receptor 3): ISO PMID:16973131; ISO PMID:21235323
- Irf3 (interferon regulatory factor 3): ISO PMID:21235323
- Irak4 (interleukin 1 receptor associated kinase 4): ISO PMID:21235323
- Tab2 (TGF-beta activated kinase 1 (MAP3K7) binding protein 2): ISO PMID:20940366
- Irak3 (interleukin 1 receptor associated kinase 3): ISO PMID:28954388
- Tlr6 (toll like receptor 6): ISO PMID:16973131; ISO PMID:21235323
- Ly96 (lymphocyte antigen 96): ISO PMID:21741580
- Tlr1 (toll like receptor 1): ISO PMID:16973131; ISO PMID:21235323
- Tlr2 (toll like receptor 2): ISO PMID:16973131; ISO PMID:21235323
- Tbk1 (TANK binding kinase 1): ISO PMID:21235323
- Tab3 (TGF-beta activated kinase 1 (MAP3K7) binding protein 3): ISO PMID:20940366
- Tirap (TIR domain containing adaptor protein): ISO PMID:21235323
- Ticam2 (toll like receptor adaptor molecule 2): ISO PMID:21235323
- Cd14 (CD14 molecule): ISO PMID:22119168
- Tradd (TNFRSF1A associated via death domain): ISO PMID:21235323
- Tlr7 (toll like receptor 7): ISO PMID:21235323

Pathway: Toll-like receptor signaling pathway
Toll-like receptors represent a large and the better understood family of pattern recognition receptors that sense an array of exogenous structures, and recent evidence shows they can also recognize defective endogenous molecules. The intracellular signaling cascades they set in motion lead to the expression of inflammatory mediators.
Identifier: PW:0000814
Parent terms: is a pattern recognition receptor mediated signaling pathway
